Pathway: Retrograde endocannabinoid signaling - Mus pahari (shrew mouse)
KEGG pathway mpah04723
Organism: Mus pahari (shrew mouse) (Eukaryotes > Animals > Mammals > Rodents)
Genes are placed on KEGG's reference pathway by orthology. The organism may not use every step.
Class: Organismal Systems > Nervous system

[Interactions and regulation (reference wiring, genes placed by orthology)]
  L-Glutamate activates Gria1 group (Gria1, Gria2, Gria3, Gria4) and Grm1/Grm5.
  Grm1/Grm5 activates 110336980 [GNAQ].
  110336980 [GNAQ] activates Plcb4 group (Plcb4, Plcb2, Plcb1, Plcb3).
  Plcb4 group activates Diacylglycerol.
  Diacylglycerol activates Prkca/Prkcb/Prkcg.
  D-myo-Inositol 1,4,5-trisphosphate activates Itpr1/Itpr2/Itpr3.
  Calcium cation activates Prkca/Prkcb/Prkcg.
  2-Arachidonoylglycerol activates Cnr1.
  Cnr1 activates Gnai3 group (Gnai3, Gnai2, Gnao1, Gnb1, Gnb2, Gnb3, Gnb4, Gnb5, Gng2, Gng3, Gng4, Gng5, Gng7, Gng8, Gng10, Gng11, Gng12, Gng14, Gng13, Gngt1, Gngt2, 110314435 [GNAI]).
  Gnai3 group activates Kcnj3 group (Kcnj3, Kcnj6, Kcnj9, Kcnj5) and Mapk3 group (Mapk3, Mapk1, Mapk8, Mapk10, Mapk9, Mapk11, Mapk12, Mapk13, Mapk14).
  Gnai3 group inhibits Cacna1a/Cacna1b and Adcy1 group (Adcy1, Adcy2, Adcy3, Adcy4, Adcy5, Adcy6, Adcy7, Adcy8, Adcy9).
  Anandamide activates Cnr1.
  Adcy1 group activates 3',5'-Cyclic AMP.
  3',5'-Cyclic AMP activates Prkacb/Prkaca.
  2-Arachidonoylglycerol is linked to Cnr1 (relation type not given).
  Cnr1 is linked to Gnai3 group (relation type not given).
  Gnai3 group is linked to Adcy1 group (relation type not given).
  Adcy1 group is linked to 3',5'-Cyclic AMP (relation type not given).
  3',5'-Cyclic AMP is linked to Prkacb/Prkaca (relation type not given).
  Prkacb/Prkaca inhibits ND1 group (ND1, ND2, ND3, ND4, ND4L, ND5, ND6, Ndufv1, Ndufv2, Ndufv3, Ndufa1, Ndufa2, Ndufa3, Coxfa4, Coxfa4l2, Ndufa5, Ndufa6, Ndufa7, Ndufa8, Ndufa9, Ndufa10, Ndufab1, Ndufa11, Ndufa12, Ndufa13, Ndufb1, Ndufb2, Ndufb3, Ndufb4, Ndufb5, Ndufb6, Ndufb7, Ndufb8, Ndufb9, Ndufb10, Ndufb11, Ndufs1, Ndufs2, Ndufs3, Ndufs4, Ndufs5, Ndufs6, Ndufs7, Ndufs8, Ndufc1, Ndufc2, 110326037 [NDUFB3], 110333533 [NDUFB6]).
  Anandamide is linked to Cnr1 (relation type not given).

[Genes]
  Mgll (110314947): monoglyceride lipase isoform X1 [K01054; EC 3.1.1.23]
  Prkca (110332714): protein kinase [K02677; EC 2.7.11.13]
  ND1 (36165356): NADH dehydrogenase subunit 1 [K03878; EC 7.1.1.2]
  ND2 (36165352): NADH dehydrogenase subunit 2 [K03879; EC 7.1.1.2]
  ND3 (36165337): NADH dehydrogenase subunit 3 [K03880; EC 7.1.1.2]
  ND4 (36165334): NADH dehydrogenase subunit 4 [K03881; EC 7.1.1.2]
  ND4L (36165335): NADH dehydrogenase subunit 4L [K03882; EC 7.1.1.2]
  ND5 (36165330): NADH dehydrogenase subunit 5 [K03883; EC 7.1.1.2]
  ND6 (36165329): NADH dehydrogenase subunit 6 [K03884; EC 7.1.1.2]
  Ndufs1 (110321204): NADH-ubiquinone oxidoreductase 75 kDa subunit, mitochondrial isoform X1 [K03934; EC 7.1.1.2]
  Ndufs2 (110321406): NADH dehydrogenase [ubiquinone] iron-sulfur protein 2, mitochondrial isoform X1 [K03935; EC 7.1.1.2]
  Ndufs3 (110318572): NADH dehydrogenase [ubiquinone] iron-sulfur protein 3, mitochondrial [K03936; EC 7.1.1.2]
  Ndufs4 (110329019): NADH dehydrogenase [ubiquinone] iron-sulfur protein 4, mitochondrial isoform X1 [K03937]
  Ndufs5 (110323693): NADH dehydrogenase [ubiquinone] iron-sulfur protein 5 [K03938]
  Ndufs6 (110329167): NADH dehydrogenase [ubiquinone] iron-sulfur protein 6, mitochondrial [K03939]
  Ndufs7 (110326881): NADH dehydrogenase [ubiquinone] iron-sulfur protein 7, mitochondrial [K03940; EC 7.1.1.2]
  Ndufs8 (110327359): NADH dehydrogenase [ubiquinone] iron-sulfur protein 8, mitochondrial [K03941; EC 7.1.1.2]
  Ndufv1 (110316888): NADH dehydrogenase [ubiquinone] flavoprotein 1, mitochondrial isoform X1 [K03942; EC 7.1.1.2]
  Ndufv2 (110335628): NADH dehydrogenase [ubiquinone] flavoprotein 2, mitochondrial [K03943; EC 7.1.1.2]
  Ndufv3 (110338235): NADH dehydrogenase [ubiquinone] flavoprotein 3, mitochondrial isoform X1 [K03944]
  Ndufa1 (110313685): NADH dehydrogenase [ubiquinone] 1 alpha subcomplex subunit 1 [K03945]
  Ndufa2 (110333203): NADH dehydrogenase [ubiquinone] 1 alpha subcomplex subunit 2 [K03946]
  Ndufa3 (110337062): NADH dehydrogenase [ubiquinone] 1 alpha subcomplex subunit 3 [K03947]
  Coxfa4 (110317006): cytochrome c oxidase subunit NDUFA4 [K03948]
  Coxfa4l2 (110326234): NADH dehydrogenase [ubiquinone] 1 alpha subcomplex subunit 4-like 2 [K03948]
  Ndufa5 (110316386): NADH dehydrogenase [ubiquinone] 1 alpha subcomplex subunit 5 isoform X1 [K03949]
  Ndufa6 (110335084): NADH dehydrogenase [ubiquinone] 1 alpha subcomplex subunit 6 [K03950]
  Ndufa7 (110335777): NADH dehydrogenase [ubiquinone] 1 alpha subcomplex subunit 7 [K03951]
  Ndufa8 (110318772): NADH dehydrogenase [ubiquinone] 1 alpha subcomplex subunit 8 [K03952]
  Ndufa9 (110316704): LOW QUALITY PROTEIN: NADH dehydrogenase [ubiquinone] 1 alpha subcomplex subunit 9, mitochondrial [K03953]
  Ndufa10 (110321748): NADH dehydrogenase [ubiquinone] 1 alpha subcomplex subunit 10, mitochondrial [K03954]
  Ndufab1 (110328243): acyl carrier protein, mitochondrial [K03955]
  Ndufa11 (110335867): NADH dehydrogenase [ubiquinone] 1 alpha subcomplex subunit 11 [K03956]
  Ndufb1 (110324555): NADH dehydrogenase [ubiquinone] 1 beta subcomplex subunit 1 [K03957]
  Ndufb2 (110317149): NADH dehydrogenase [ubiquinone] 1 beta subcomplex subunit 2, mitochondrial [K03958]
  Ndufb3 (110322308): NADH dehydrogenase [ubiquinone] 1 beta subcomplex subunit 3 [K03959]
  110326037: NADH dehydrogenase [ubiquinone] 1 beta subcomplex subunit 3-like [K03959]
  Ndufb4 (110329959): NADH dehydrogenase [ubiquinone] 1 beta subcomplex subunit 4 [K03960]
  Ndufb5 (110320492): NADH dehydrogenase [ubiquinone] 1 beta subcomplex subunit 5, mitochondrial isoform X1 [K03961]
  110333533: NADH dehydrogenase [ubiquinone] 1 beta subcomplex subunit 6-like [K03962]
  Ndufb6 (110338914): NADH dehydrogenase [ubiquinone] 1 beta subcomplex subunit 6 isoform X1 [K03962]
  Ndufb7 (110337650): NADH dehydrogenase [ubiquinone] 1 beta subcomplex subunit 7 [K03963]
  Ndufb8 (110331668): NADH dehydrogenase [ubiquinone] 1 beta subcomplex subunit 8, mitochondrial isoform X1 [K03964]
  Ndufb9 (110334970): NADH dehydrogenase [ubiquinone] 1 beta subcomplex subunit 9 isoform X1 [K03965]
  Ndufb10 (110338345): NADH dehydrogenase [ubiquinone] 1 beta subcomplex subunit 10 [K03966]
  Ndufc1 (110320722): NADH dehydrogenase [ubiquinone] 1 subunit C1, mitochondrial [K03967]
  Ndufc2 (110332408): NADH dehydrogenase [ubiquinone] 1 subunit C2 isoform X1 [K03968]
  Cnr1 (110338745): cannabinoid receptor 1 isoform X1 [K04277]
  Cacna1a (110337404): voltage-dependent P/Q-type calcium channel subunit alpha-1A isoform X1 [K04344]
  Prkacb (110320995): cAMP-dependent protein kinase catalytic subunit beta isoform X1 [K04345; EC 2.7.11.11]
  Prkaca (110337220): cAMP-dependent protein kinase catalytic subunit alpha isoform X1 [K04345; EC 2.7.11.11]
  Gng12 (110314464): guanine nucleotide-binding protein G(I)/G(S)/G(O) subunit gamma-12 [K04347]
  Gng14 (110337711): uncharacterized LOC105372280 homolog [K04347]
  Mapk3 (110320020): mitogen-activated protein kinase 3 isoform X1 [K04371; EC 2.7.11.24]
  Mapk1 (110329343): mitogen-activated protein kinase 1 isoform X1 [K04371; EC 2.7.11.24]
  Mapk8 (110325466): mitogen-activated protein kinase 8 isoform X1 [K04440; EC 2.7.11.24]
  Mapk10 (110330449): mitogen-activated protein kinase 10 isoform X1 [K04440; EC 2.7.11.24]
  Mapk9 (110332652): mitogen-activated protein kinase 9 isoform X1 [K04440; EC 2.7.11.24]
  Mapk11 (110334495): mitogen-activated protein kinase 11 isoform X1 [K04441; EC 2.7.11.24]
  Mapk12 (110334829): mitogen-activated protein kinase 12 isoform X1 [K04441; EC 2.7.11.24]
  Mapk13 (110337896): mitogen-activated protein kinase 13 [K04441; EC 2.7.11.24]
  Mapk14 (110337946): mitogen-activated protein kinase 14 isoform X1 [K04441; EC 2.7.11.24]
  Gnao1 (110337832): guanine nucleotide-binding protein G(o) subunit alpha isoform X1 [K04534]
  Gnb1 (110323886): guanine nucleotide-binding protein G(I)/G(S)/G(T) subunit beta-1 [K04536]
  Gnb2 (110339066): guanine nucleotide-binding protein G(I)/G(S)/G(T) subunit beta-2 [K04537]
  Gnb4 (110319942): guanine nucleotide-binding protein subunit beta-4 isoform X1 [K04538]
  Gnb5 (110327390): guanine nucleotide-binding protein subunit beta-5 [K04539]
  Gng3 (110328669): guanine nucleotide-binding protein G(I)/G(S)/G(O) subunit gamma-3 [K04540]
  Gng4 (110333990): guanine nucleotide-binding protein G(I)/G(S)/G(O) subunit gamma-4 [K04541]
  Gng5 (110320648): guanine nucleotide-binding protein G(I)/G(S)/G(O) subunit gamma-5 [K04542]
  Gng7 (110326936): guanine nucleotide-binding protein G(I)/G(S)/G(O) subunit gamma-7 [K04543]
  Gng8 (110336982): guanine nucleotide-binding protein G(I)/G(S)/G(O) subunit gamma-8 [K04544]
  Gng10 (110323053): guanine nucleotide-binding protein G(I)/G(S)/G(O) subunit gamma-10 [K04545]
  Gng11 (110316700): guanine nucleotide-binding protein G(I)/G(S)/G(O) subunit gamma-11 [K04546]
  Gng13 (110338062): guanine nucleotide-binding protein G(I)/G(S)/G(O) subunit gamma-13 [K04547]
  Gngt1 (110317162): guanine nucleotide-binding protein G(T) subunit gamma-T1 [K04548]
  Gngt2 (110331696): guanine nucleotide-binding protein G(I)/G(S)/G(O) subunit gamma-T2 [K04549]
  Grm1 (110338039): metabotropic glutamate receptor 1 isoform X1 [K04603]
  Grm5 (110318463): metabotropic glutamate receptor 5 isoform X1 [K04604]
  110314435: guanine nucleotide-binding protein G(i) subunit alpha-1 isoform X1 [K04630]
  Gnai3 (110319821): guanine nucleotide-binding protein G(k) subunit alpha [K04630]
  Gnai2 (110327202): guanine nucleotide-binding protein G(i) subunit alpha-2 isoform X1 [K04630]
  110336980: guanine nucleotide-binding protein G(q) subunit alpha [K04634]
  Cacna1b (110318209): voltage-dependent N-type calcium channel subunit alpha-1B isoform X1 [K04849]
  Cacna1c (110317086): voltage-dependent L-type calcium channel subunit alpha-1C isoform X1 [K04850]
  Cacna1d (110325961): voltage-dependent L-type calcium channel subunit alpha-1D isoform X1 [K04851]
  Cacna1f (110313596): voltage-dependent L-type calcium channel subunit alpha-1F isoform X1 [K04853]
  Cacna1s (110322010): voltage-dependent L-type calcium channel subunit alpha-1S [K04857]
  Itpr1 (110317210): inositol 1,4,5-trisphosphate receptor type 1 isoform X1 [K04958]
  Itpr2 (110317251): inositol 1,4,5-trisphosphate receptor type 2 isoform X1 [K04959]
  Itpr3 (110338229): inositol 1,4,5-trisphosphate receptor type 3 [K04960]
  Kcnj3 (110318546): G protein-activated inward rectifier potassium channel 1 isoform X1 [K04997]
  Kcnj5 (110327782): G protein-activated inward rectifier potassium channel 4 [K04999]
  Kcnj6 (110329694): G protein-activated inward rectifier potassium channel 2 isoform X1 [K05000]
  Kcnj9 (110322264): G protein-activated inward rectifier potassium channel 3 [K05002]
  Gabra3 (110313378): gamma-aminobutyric acid receptor subunit alpha-3 [K05175]
  Gabra5 (110320156): gamma-aminobutyric acid receptor subunit alpha-5 [K05175]
  Gabra2 (110330485): gamma-aminobutyric acid receptor subunit alpha-2 isoform X1 [K05175]
  Gabra4 (110330543): gamma-aminobutyric acid receptor subunit alpha-4 isoform X1 [K05175]
  Gabra1 (110331497): gamma-aminobutyric acid receptor subunit alpha-1 isoform X1 [K05175]
  Gabra6 (110331564): gamma-aminobutyric acid receptor subunit alpha-6 isoform X1 [K05175]
  Gabrb3 (110321213): gamma-aminobutyric acid receptor subunit beta-3 isoform X1 [K05181]
  Gabrb1 (110330612): gamma-aminobutyric acid receptor subunit beta-1 isoform X1 [K05181]
  Gabrb2 (110331758): gamma-aminobutyric acid receptor subunit beta-2 isoform X1 [K05181]
  Gabrd (110323548): gamma-aminobutyric acid receptor subunit delta [K05184]
  Gabre (110314340): gamma-aminobutyric acid receptor subunit epsilon [K05185]
  Gabrg3 (110324245): gamma-aminobutyric acid receptor subunit gamma-3 [K05186]
  Gabrg1 (110330497): gamma-aminobutyric acid receptor subunit gamma-1 [K05186]
  Gabrg2 (110331367): gamma-aminobutyric acid receptor subunit gamma-2 isoform X1 [K05186]
  Gabrp (110331949): gamma-aminobutyric acid receptor subunit pi isoform X1 [K05189]
  Gabrr3 (110329900): gamma-aminobutyric acid receptor subunit rho-3 [K05190]
  110338813: gamma-aminobutyric acid receptor subunit rho [K05190]
  Gabrr2 (110338865): gamma-aminobutyric acid receptor subunit rho-2 [K05190]
  Gabrq (110314086): gamma-aminobutyric acid receptor subunit theta [K05192]
  Gria1 (110331056): glutamate receptor 1 isoform X1 [K05197]
  Gria2 (110320188): glutamate receptor 2 isoform X1 [K05198]
  Gria3 (110314078): glutamate receptor 3 isoform X1 [K05199]
  Gria4 (110327159): glutamate receptor 4 isoform X1 [K05200]
  Plcb4 (110317815): 1-phosphatidylinositol 4,5-bisphosphate phosphodiesterase beta-4 [K05858; EC 3.1.4.11]
  Plcb2 (110318415): 1-phosphatidylinositol 4,5-bisphosphate phosphodiesterase beta-2 isoform X1 [K05858; EC 3.1.4.11]
  Plcb1 (110319646): 1-phosphatidylinositol 4,5-bisphosphate phosphodiesterase beta-1 isoform X1 [K05858; EC 3.1.4.11]
  Plcb3 (110336671): 1-phosphatidylinositol 4,5-bisphosphate phosphodiesterase beta-3 isoform X1 [K05858; EC 3.1.4.11]
  Gnb3 (110315943): guanine nucleotide-binding protein G(I)/G(S)/G(T) subunit beta-3 isoform X1 [K07825]
  Gng2 (110325248): guanine nucleotide-binding protein G(I)/G(S)/G(O) subunit gamma-2 [K07826]
  Adcy1 (110330584): adenylate cyclase type 1 [K08041; EC 4.6.1.1]
  Adcy2 (110328764): adenylate cyclase type 2 [K08042; EC 4.6.1.1]
  Adcy3 (110324646): adenylate cyclase type 3 [K08043; EC 4.6.1.1]
  Adcy4 (110325439): adenylate cyclase type 4 [K08044; EC 4.6.1.1]
  Adcy5 (110329393): adenylate cyclase type 5 [K08045; EC 4.6.1.1]
  Adcy6 (110334500): adenylate cyclase type 6 isoform X1 [K08046; EC 4.6.1.1]
  Adcy7 (110337453): adenylate cyclase type 7 [K08047; EC 4.6.1.1]
  Adcy8 (110334612): adenylate cyclase type 8 isoform X1 [K08048; EC 4.6.1.1]
  Adcy9 (110329624): adenylate cyclase type 9 isoform X1 [K08049; EC 4.6.1.1]
  Ndufb11 (110314570): NADH dehydrogenase [ubiquinone] 1 beta subcomplex subunit 11, mitochondrial [K11351]
  Ndufa12 (110326784): NADH dehydrogenase [ubiquinone] 1 alpha subcomplex subunit 12 isoform X1 [K11352]
  Ndufa13 (110336643): NADH dehydrogenase [ubiquinone] 1 alpha subcomplex subunit 13 [K11353]
  110315297: prostaglandin G/H synthase 2-like [K11987; EC 1.14.99.1]
  Ptgs2 (110321554): prostaglandin G/H synthase 2 [K11987; EC 1.14.99.1]
  Slc17a6 (110322538): vesicular glutamate transporter 2 [K12302]
  Slc17a7 (110324671): vesicular glutamate transporter 1 isoform X1 [K12302]
  Slc17a8 (110326645): vesicular glutamate transporter 3 isoform X1 [K12302]
  Abhd6 (110325416): monoacylglycerol lipase ABHD6 isoform X1 [K13700; EC 3.1.1.23]
  Daglb (110312998): sn1-specific diacylglycerol lipase beta [K13806; EC 3.1.1.116]
  Dagla (110319558): sn1-specific diacylglycerol lipase alpha [K13806; EC 3.1.1.116]
  Napepld (110317044): N-acyl-phosphatidylethanolamine-hydrolyzing phospholipase D [K13985; EC 3.1.4.54]
  Slc32a1 (110318258): vesicular inhibitory amino acid transporter [K15015]
  Rims1 (110321875): regulating synaptic membrane exocytosis protein 1 isoform X1 [K15291]
  Faah (110323348): fatty-acid amide hydrolase 1 [K15528; EC 3.5.1.99]
  Prkcb (110320075): protein kinase [K19662; EC 2.7.11.13]
  Prkcg (110336366): protein kinase [K19663; EC 2.7.11.13]
